One subsystem of Path2Models BMID000000140937, a genome-scale metabolic model of Phaeosphaeria nodorum (strain SN15 / ATCC MYA-4574 / FGSC 10173): 12 reactions and 13 genes.
The model assigns no subsystems; reactions are grouped by the KEGG pathway of their KEGG reaction, so a group may be only a fragment of its pathway. Arrows are two-way because the pipeline did not curate directions.

1. R04360, EC 1.1.1.101
   H(+) + NADPH + O-alkylglycerone phosphate <=> NADP(+) + 1-alkyl-sn-glycerol 3-phosphate  (intracellular)
   Genes: SNOG_07843

2. 1-Alkyl-2-acetyl-sn-glycero-3-phosphocholine acetohydrolase, EC 3.1.1.47
   H(+) + 1-alkyl-sn-glycero-3-phosphocholine + acetate <=> 1-alkyl-2-acetyl-sn-glycero-3-phosphocholine + H2O  (intracellular)
   Genes: SNOG_09326 or SNOG_11326 or SNOG_11523 or SNOG_14296 or SNOG_15376

3. Acetyl-CoA:1-alkyl-sn-glycero-3-phosphocholine 2-O-acetyltransferase, EC 2.3.1.67
   1-alkyl-sn-glycero-3-phosphocholine + acetyl-CoA(4-) <=> CoA + 1-alkyl-2-acetyl-sn-glycero-3-phosphocholine  (intracellular)
   Genes: SNOG_15376 or SNOG_09326 or SNOG_11326 or SNOG_11523 or SNOG_14296

4. Plasmanylcholine 2-acylhydrolase, EC 3.1.1.4
   1-alkyl-sn-glycero-3-phosphocholine + fatty acid anion <=> 2-acyl-1-alkyl-sn-glycero-3-phosphocholine + H2O  (intracellular)
   Genes: SNOG_00639 or SNOG_13467

5. Acyl-CoA:1-alkyl-sn-glycero-3-phosphocholine O-acyltransferase, EC 2.3.1.23, 2.3.1.63
   1-alkyl-sn-glycero-3-phosphocholine + acyl-CoA <=> CoA + 2-acyl-1-alkyl-sn-glycero-3-phosphocholine  (intracellular)
   Genes: SNOG_00639 or SNOG_13467

6. 1-Alkyl-2-acyl-sn-glycero-3-phosphate phosphohydrolase, EC 3.1.3.4
   H2O + 2-Acyl-1-alkyl-sn-glycero-3-phosphate <=> 2 H(+) + phosphate + 1-alkyl-2-acyl-sn-glycerol  (intracellular)
   Genes: SNOG_14260

7. CDPethanolamine:1-alkyl-2-acylglycerol ethanolaminephosphotransferase, EC 2.7.8.1
   CDP-ethanolamine(1-) + 1-alkyl-2-acyl-sn-glycerol <=> CMP + 1-alkyl-2-acyl-sn-glycero-3-phosphoethanolamine  (intracellular)
   Genes: SNOG_00369

8. Plasmenylethanolamine 2-acylhydrolase, EC 3.1.1.4
   1-(alk-1-enyl)-sn-glycero-3-phosphoethanolamine + fatty acid anion <=> 1-(alk-1-enyl)-2-acyl-sn-glycero-3-phosphoethanolamine + H2O  (intracellular)
   Genes: SNOG_00639 or SNOG_13467

9. R07384, EC 2.7.8.1
   H(+) + 1-(alk-1-enyl)-2-acyl-sn-glycero-3-phosphoethanolamine + CMP <=> 1-O-(alk-1-enyl)-2-O-acylglycerol + CDP-ethanolamine(1-)  (intracellular)
   Genes: SNOG_00369

10. Plasmenylethanolamine ethanolamine phosphohydrolase, EC 3.1.4.3
   H(+) + phosphoethanolamine + 1-O-(alk-1-enyl)-2-O-acylglycerol <=> 1-(alk-1-enyl)-2-acyl-sn-glycero-3-phosphoethanolamine + H2O  (intracellular)
   Genes: SNOG_00369

11. R07385, EC 3.1.4.4
   H(+) + 1-(alk-1-enyl)-2-acyl-sn-glycero-3-phosphoethanolamine + H2O <=> ethanolamine + 2-Acyl-1-(1-alkenyl)-sn-glycero-3-phosphate  (intracellular)
   Genes: SNOG_01432 or SNOG_06045 or SNOG_10775

12. Acyl-CoA:1-alkenylglycerophosphoethanolamine O-acyltransferase, EC 2.3.1.121
   CoA + 1-(alk-1-enyl)-2-acyl-sn-glycero-3-phosphoethanolamine <=> acyl-CoA + 1-(alk-1-enyl)-sn-glycero-3-phosphoethanolamine  (intracellular)
   Genes: SNOG_00639 or SNOG_13467

Genes: SNOG_07843, SNOG_00369, SNOG_09326, SNOG_11326, SNOG_11523, SNOG_14296, SNOG_15376, SNOG_00639, SNOG_13467, SNOG_01432, SNOG_06045, SNOG_10775, SNOG_14260

Subsystem: Ether lipid metabolism